Haecon_GEMv09 (haecon-GEM): Oxidative phosphorylation
Organism: Haemonchus contortus
10 reactions and 71 genes.

- H2O + PPi → H+ + 2 Pi in the endoplasmic reticulum. diphosphate phosphohydrolase (EC 3.6.1.1), encoded by V3C99_010158.
- H2O + PPi → H+ + 2 Pi in the cytosol. diphosphate phosphohydrolase (EC 3.6.1.1), encoded by V3C99_010158.
- H2O + PPi → H+ + 2 Pi in the peroxisome. diphosphate phosphohydrolase (EC 3.6.1.1), encoded by V3C99_010158.
- FADH2 + ubiquinone ⇌ FAD + ubiquinol in the mitochondria. MAR06911 (EC 1.5.5.1), encoded by V3C99_001244 or V3C99_003425 or V3C99_003484 or V3C99_003492 or V3C99_003607 or V3C99_003658 or V3C99_009268 or V3C99_012080 or V3C99_015081.
- H2O + PPi → H+ + 2 Pi in the mitochondria. diphosphate phosphohydrolase (EC 3.6.1.1), encoded by V3C99_010158.
- ADP [mitochondria] + Pi [mitochondria] + 3 H+ [inner mitochondria] → ATP [mitochondria] + 2 H+ [mitochondria] + H2O [mitochondria]. ATP phosphohydrolase (EC 3.6.1.3, 3.6.1.5, 3.6.3.1, 3.6.3.10, 3.6.3.14, 3.6.3.8, 3.6.3.9, 3.6.4.3, 3.6.4.4, 3.6.4.6, 3.6.4.12, 3.6.4.13), encoded by (V3C99_011535 or V3C99_011542) and V3C99_001405 and V3C99_002578 and V3C99_003469 and V3C99_003864 and V3C99_006686 and V3C99_010976 and V3C99_011137 and V3C99_011486 and V3C99_011745 and V3C99_017007 and V3C99_019045.
- 5 H+ [mitochondria] + NADH [mitochondria] + ubiquinone [mitochondria] → NAD+ [mitochondria] + ubiquinol [mitochondria] + 4 H+ [inner mitochondria]. NADH:ubiquinone oxidoreductase (EC 1.6.5.3), encoded by (V3C99_001889 or V3C99_001890 or V3C99_001891 or V3C99_001896 or V3C99_001898) and V3C99_000296 and V3C99_000382 and V3C99_001175 and V3C99_001956 and V3C99_003474 and V3C99_003835 and V3C99_004129 and V3C99_004492 and V3C99_004594 and V3C99_004752 and V3C99_005034 and V3C99_006221 and V3C99_006374 and V3C99_006399 and V3C99_006507 and V3C99_007060 and V3C99_007662 and V3C99_008717 and V3C99_008877 and V3C99_009973 and V3C99_010004 and V3C99_010643 and V3C99_010815 and V3C99_011157 and V3C99_013879 and V3C99_017241 and V3C99_018979 and V3C99_019117.
- 4 ferrocytochrome C [mitochondria] + 8 H+ [mitochondria] + O2 [mitochondria] → 4 ferricytochrome C [mitochondria] + 2 H2O [mitochondria] + 4 H+ [inner mitochondria]. ferrocytochrome-c:oxygen oxidoreductase (EC 1.9.3.1), encoded by (V3C99_001452 or V3C99_001454) and V3C99_000381 and V3C99_002924 and V3C99_003210 and V3C99_004339 and V3C99_005561.
- 2 ferricytochrome C [mitochondria] + 2 H+ [mitochondria] + ubiquinol [mitochondria] → 2 ferrocytochrome C [mitochondria] + ubiquinone [mitochondria] + 4 H+ [inner mitochondria]. MAR06918 (EC 1.10.2.2), encoded by V3C99_002849 and V3C99_003886 and V3C99_006220 and V3C99_009999 and V3C99_010272 and V3C99_015521 and V3C99_016285 and V3C99_019038.
- 4 ferrocytochrome C [mitochondria] + 7.92 H+ [mitochondria] + O2 [mitochondria] → 4 ferricytochrome C [mitochondria] + 1.96 H2O [mitochondria] + 0.02 O2- [mitochondria] + 4 H+ [inner mitochondria]. CYOOm3i, encoded by (V3C99_001452 or V3C99_001454) and V3C99_000381 and V3C99_002924 and V3C99_003210 and V3C99_004339 and V3C99_005561. This is ROS version of Complex IV, and blocked by default Closed in the default model.

Genes: V3C99_010158, V3C99_001244, V3C99_003425, V3C99_003484, V3C99_003492, V3C99_003607, V3C99_003658, V3C99_009268, V3C99_012080, V3C99_015081, V3C99_001452, V3C99_001454, V3C99_000381, V3C99_002924, V3C99_003210, V3C99_004339, V3C99_005561, V3C99_011535, V3C99_011542, V3C99_001405, V3C99_002578, V3C99_003469, V3C99_003864, V3C99_006686, V3C99_010976, V3C99_011137, V3C99_011486, V3C99_011745, V3C99_017007, V3C99_019045, V3C99_002849, V3C99_003886, V3C99_006220, V3C99_009999, V3C99_010272, V3C99_015521, V3C99_016285, V3C99_019038, V3C99_001889, V3C99_001890, V3C99_001891, V3C99_001896, V3C99_001898, V3C99_000296, V3C99_000382, V3C99_001175, V3C99_001956, V3C99_003474, V3C99_003835, V3C99_004129, V3C99_004492, V3C99_004594, V3C99_004752, V3C99_005034, V3C99_006221, V3C99_006374, V3C99_006399, V3C99_006507, V3C99_007060, V3C99_007662, V3C99_008717, V3C99_008877, V3C99_009973, V3C99_010004, V3C99_010643, V3C99_010815, V3C99_011157, V3C99_013879, V3C99_017241, V3C99_018979, V3C99_019117